Sulfur relay system - Helicobacter suis
KEGG pathway hsh04122
Organism: Helicobacter suis (Prokaryotes > Bacteria > Campylobacterota > Helicobacter)
The steps and any description are KEGG's general ones. This genome's genes are matched to them by orthology.
Class: Genetic Information Processing > Folding, sorting and degradation

Interactions and regulation (reference wiring, genes placed by orthology):
- Key: -> activation, -| inhibition, => induced expression, =| repressed expression, --- binding, -+- dissociation, ..> indirect effect, -/- lost interaction, ... state change.
- moaD -> moaE

Genes:
- NHP194022_11380: tRNA (5-methylaminomethyl-2-thiouridylate)-methyltransferase [K00566; EC 2.8.1.13]
- mnmA (NHP194022_14840): tRNA-specific 2-thiouridylase MnmA [K00566; EC 2.8.1.13]
- moaE (NHP194022_05270): Molybdopterin converting factor subunit 2 MoaE [K03635; EC 2.8.1.12]
- moaD (NHP194022_05280): sulfur-carrier protein [K03636]
- moaC (NHP194022_05250): Molybdenum cofactor biosynthesis protein MoaC [K03637; EC 4.6.1.17]
- moaA (NHP194022_16580): Molybdenum cofactor biosynthesis protein A MoaA [K03639; EC 4.1.99.22]
- mog (NHP194022_05260): Molybdopterin adenylyltransferase [K03831; EC 2.7.7.75]
- iscS (NHP194022_17110): Cysteine desulfurase NifS [K04487; EC 2.8.1.7]
